L-homocysteine biosynthesis in Limimonas halophila

Class: Amino-acid biosynthesis. Proteins placed by automatic annotation (unreviewed entries).

Sub-pathway: L-homocysteine from S-adenosyl-L-homocysteine
Step 1 of 1: adenosylhomocysteinase (EC 3.13.2.1). Genes: ahcY (SAMN05216241_11117, A0A1G7U1N9)
  S-adenosyl-L-homocysteine + H2O = L-homocysteine + adenosine [RHEA:21708]
